Organism: Amycolatopsis vancoresmycina DSM 44592. Proteins placed by automatic annotation (unreviewed entries).

Sub-pathway: 1-deoxy-D-xylulose 5-phosphate from D-glyceraldehyde 3-phosphate and pyruvate
Step 1 of 1: 1-deoxy-D-xylulose-5-phosphate synthase (EC 2.2.1.7). Genes: dxs (H480_25428, R1HZE4)
  D-glyceraldehyde 3-phosphate + pyruvate + H(+) = 1-deoxy-D-xylulose 5-phosphate + CO2 [RHEA:12605]

Pathway: 1-deoxy-D-xylulose 5-phosphate biosynthesis (metabolic intermediate biosynthesis) in Amycolatopsis vancoresmycina DSM 44592.
